Pathway: Pyruvate metabolism - Chryseobacterium fluminis
KEGG pathway cflu00620
Organism: Chryseobacterium fluminis (Prokaryotes > Bacteria > Bacteroidota > Chryseobacterium)
Projected from a reference pathway through KEGG orthologs, so not all of it need apply to this organism.
Class: Metabolism > Carbohydrate metabolism

Pyruvate oxidation, pyruvate => acetyl-CoA (module M00307, complete in this genome)
(1) Pyruvate + Thiamin diphosphate => 2-(alpha-Hydroxyethyl)thiamine diphosphate. Pyruvate + Thiamin diphosphate <=> 2-(alpha-Hydroxyethyl)thiamine diphosphate + CO2 (R00014, EC 1.2.4.1). Catalysed by pyruvate dehydrogenase E1 component subunit alpha: pdhA (ODZ84_01275); pyruvate dehydrogenase E1 component subunit beta: ODZ84_09500.
(2) 2-(alpha-Hydroxyethyl)thiamine diphosphate + Enzyme N6-(lipoyl)lysine <=> [Dihydrolipoyllysine-residue acetyltransferase] S-acetyldihydrolipoyllysine + Thiamin diphosphate (R03270, EC 1.2.4.1). Catalysed by pyruvate dehydrogenase E1 component subunit alpha: pdhA; pyruvate dehydrogenase E1 component subunit beta: ODZ84_09500.
(3) [Dihydrolipoyllysine-residue acetyltransferase] S-acetyldihydrolipoyllysine <=> Acetyl-CoA + Enzyme N6-(dihydrolipoyl)lysine. Acetyl-CoA + Enzyme N6-(dihydrolipoyl)lysine <=> CoA + [Dihydrolipoyllysine-residue acetyltransferase] S-acetyldihydrolipoyllysine (R02569, EC 2.3.1.12). Catalysed by pyruvate dehydrogenase E2 component (dihydrolipoyllysine-residue acetyltransferase): ODZ84_01280.
  Alternative to steps 1-3: Pyruvate => Acetyl-CoA. Pyruvate + CoA + NAD+ <=> Acetyl-CoA + CO2 + NADH + H+ (R00209, EC 1.2.1.104). Catalysed by pyruvate dehydrogenase E1 component subunit alpha: pdhA; pyruvate dehydrogenase E1 component subunit beta: ODZ84_09500; dihydrolipoyl dehydrogenase: lpdA (ODZ84_03480), lpdA (ODZ84_06800); pyruvate dehydrogenase E2 component (dihydrolipoyllysine-residue acetyltransferase): ODZ84_01280.
(4) Enzyme N6-(dihydrolipoyl)lysine <=> Enzyme N6-(lipoyl)lysine. Enzyme N6-(dihydrolipoyl)lysine + NAD+ <=> Enzyme N6-(lipoyl)lysine + NADH + H+ (R07618, EC 1.8.1.4). Catalysed by dihydrolipoyl dehydrogenase: lpdA.

Further reactions
  (S)-Malate <=> Pyruvate + CO2. (S)-Malate + NADP+ <=> Pyruvate + CO2 + NADPH + H+ (R00216, EC 1.1.1.40). Catalysed by malate dehydrogenase (oxaloacetate-decarboxylating)(NADP+): ODZ84_17280.
  Oxaloacetate <=> (S)-Malate. (S)-Malate + NAD+ <=> Oxaloacetate + NADH + H+ (R00342, EC 1.1.1.37). Catalysed by malate dehydrogenase: ODZ84_08555.
  Phosphoenolpyruvate => Pyruvate. ATP + Pyruvate <=> ADP + Phosphoenolpyruvate (R00200, EC 2.7.1.40). Catalysed by pyruvate kinase: pyk (ODZ84_11590).
  Acetate <=> Acetyl adenylate. ATP + Acetate <=> Diphosphate + Acetyl adenylate (R00316, EC 6.2.1.1). Catalysed by acetyl-CoA synthetase: acs (ODZ84_22235).
  Acetyl adenylate <=> Acetyl-CoA. Acetyl adenylate + CoA <=> AMP + Acetyl-CoA (R00236, EC 6.2.1.1). Catalysed by acetyl-CoA synthetase: acs.
  Acetyl-CoA => Acetoacetyl-CoA. 2 Acetyl-CoA <=> CoA + Acetoacetyl-CoA (R00238, EC 2.3.1.9). Catalysed by acetyl-CoA C-acetyltransferase: ODZ84_02920, ODZ84_15165.
  Pyruvate => Acetate. Pyruvate + Ubiquinone + H2O <=> Acetate + Ubiquinol + CO2 (R03145, EC 1.2.5.1). Catalysed by pyruvate dehydrogenase (quinone): ODZ84_13295.
  Acetyl-CoA => Malonyl-CoA. ATP + Acetyl-CoA + HCO3- <=> ADP + Orthophosphate + Malonyl-CoA (R00742, EC 6.4.1.2). Catalysed by acetyl-CoA carboxylase carboxyl transferase subunit alpha: ODZ84_12035; acetyl-CoA carboxylase carboxyl transferase subunit beta: accD (ODZ84_14485); acetyl-CoA carboxylase biotin carboxyl carrier protein: accB (ODZ84_11970).
  Acetyl-CoA => alpha-Isopropylmalate. alpha-Isopropylmalate + CoA <=> Acetyl-CoA + 3-Methyl-2-oxobutanoic acid + H2O (R01213, EC 2.3.3.13). Catalysed by 2-isopropylmalate synthase: ODZ84_01985.
  Oxaloacetate <=> Phosphoenolpyruvate. ATP + Oxaloacetate <=> ADP + Phosphoenolpyruvate + CO2 (R00341, EC 4.1.1.49). Catalysed by phosphoenolpyruvate carboxykinase (ATP): pckA (ODZ84_15845).
  Phosphoenolpyruvate => Pyruvate. Nucleoside triphosphate + Pyruvate <=> NDP + Phosphoenolpyruvate (R02320, EC 2.7.1.40). Catalysed by pyruvate kinase: pyk.
  (S)-Malate <=> Fumarate. (S)-Malate <=> Fumarate + H2O (R01082, EC 4.2.1.2). Catalysed by fumarate hydratase, class II: fumC (ODZ84_13170).
  (S)-Malate <=> Oxaloacetate. (S)-Malate + FAD <=> Oxaloacetate + FADH2 (R01257, EC 1.1.5.4). Catalysed by malate dehydrogenase (quinone): mqo (ODZ84_18645).
  (S)-Lactate => Pyruvate. (S)-Lactate + 2 Ferricytochrome c <=> Pyruvate + 2 Ferrocytochrome c + 2 H+ (R00196, EC 1.1.2.3). Catalysed by L-lactate dehydrogenase (cytochrome): ODZ84_04070.
  Ethanol <=> Acetaldehyde. Ethanol + NADP+ <=> Acetaldehyde + NADPH + H+ (R00746, EC 1.1.1.2). Catalysed by alcohol dehydrogenase (NADP+): ODZ84_05890, ODZ84_11325.
  Acetaldehyde <=> Acetate. Acetaldehyde + NADP+ + H2O <=> Acetate + NADPH + H+ (R00711, EC 1.2.1.-). Catalysed by aldehyde dehydrogenase: ODZ84_08210.
  Ethanol <=> Acetaldehyde. Ethanol + NAD+ <=> Acetaldehyde + NADH + H+ (R00754, EC 1.1.1.1). Catalysed by alcohol dehydrogenase, propanol-preferring: adhP (ODZ84_08200).
  (R)-S-Lactoylglutathione => (R)-Lactate. (R)-S-Lactoylglutathione + H2O <=> Glutathione + (R)-Lactate (R01736, EC 3.1.2.6). Catalysed by hydroxyacylglutathione hydrolase: ODZ84_10140, ODZ84_10750, ODZ84_13315.

Compounds on the reference map, across all species
Pyruvate; Acetyl-CoA; Acetate; Oxaloacetate; Succinate; Formate; Thiamin diphosphate; Phosphoenolpyruvate; Malonyl-CoA; Acetaldehyde; Fumarate; (S)-Malate; (S)-Lactate; Acetyl phosphate; (R)-Lactate; Acetoacetyl-CoA; (S)-Lactaldehyde; Ethanol; Methylglyoxal; (R)-Lactaldehyde; (R)-2-Hydroxybutane-1,2,4-tricarboxylate; (R)-2-Ethylmalate; alpha-Isopropylmalate; Acetylenedicarboxylate; (R)-S-Lactoylglutathione; 2-Hydroxyethylenedicarboxylate; 2-(alpha-Hydroxyethyl)thiamine diphosphate; Acetyl adenylate; 2-Propylmalate; Enzyme N6-(lipoyl)lysine; Enzyme N6-(dihydrolipoyl)lysine; [Dihydrolipoyllysine-residue acetyltransferase] S-acetyldihydrolipoyllysine

Modules complete in this genome
  Pyruvate oxidation, pyruvate => acetyl-CoA (M00307)

Related pathways
  Glycolysis / Gluconeogenesis; Citrate cycle (TCA cycle); Fatty acid biosynthesis; Alanine, aspartate and glutamate metabolism; Glycine, serine and threonine metabolism; Valine, leucine and isoleucine biosynthesis; Lysine biosynthesis; Glyoxylate and dicarboxylate metabolism; Propanoate metabolism; Butanoate metabolism; Nicotinate and nicotinamide metabolism
